Organism: Mimulus guttatus
Source: PlantRegMap
Method: promoter scan with the factor's binding motif, no further support

Genes with the motif in their promoter (482):
Migut.A00030, Migut.A00090, Migut.A00113, Migut.A00159, Migut.A00203, Migut.A00375, Migut.A00418, Migut.A00420, Migut.A00509, Migut.A00559, Migut.A00566, Migut.A00634, Migut.A00636, Migut.A00642, Migut.A00701, Migut.A00721, Migut.A00737, Migut.A01035, Migut.A01105, Migut.A01184, Migut.A01216, Migut.B00006, Migut.B00043, Migut.B00065, Migut.B00109,
Migut.B00157, Migut.B00159, Migut.B00281, Migut.B00285, Migut.B00290, Migut.B00291, Migut.B00339, Migut.B00492, Migut.B00557, Migut.B00587, Migut.B00622, Migut.B00626, Migut.B00701, Migut.B00732, Migut.B00759, Migut.B00768, Migut.B00769, Migut.B00809, Migut.B00831, Migut.B00863, Migut.B00971, Migut.B00993, Migut.B01058, Migut.B01065, Migut.B01092,
Migut.B01187, Migut.B01239, Migut.B01270, Migut.B01337, Migut.B01387, Migut.B01493, Migut.B01567, Migut.B01657, Migut.B01690, Migut.B01701, Migut.B01783, Migut.B01817, Migut.B01884, Migut.B01889, Migut.B01920, Migut.B01921, Migut.C00043, Migut.C00052, Migut.C00147, Migut.C00159, Migut.C00209, Migut.C00430, Migut.C00431, Migut.C00462, Migut.C00485,
Migut.C00574, Migut.C00653, Migut.C00717, Migut.C00735, Migut.C00738, Migut.C00912, Migut.C00934, Migut.C00991, Migut.C01392, Migut.D00011, Migut.D00096, Migut.D00143, Migut.D00162, Migut.D00167, Migut.D00170, Migut.D00230, Migut.D00319, Migut.D00343, Migut.D00394, Migut.D00463, Migut.D00475, Migut.D00535, Migut.D00566, Migut.D00646, Migut.D00749,
Migut.D00779, Migut.D00840, Migut.D01094, Migut.D01147, Migut.D01178, Migut.D01185, Migut.D01284, Migut.D01543, Migut.D01618, Migut.D01636, Migut.D01777, Migut.D01797, Migut.D01825, Migut.D01875, Migut.D01943, Migut.D02051, Migut.D02062, Migut.D02091, Migut.D02129, Migut.D02193, Migut.D02239, Migut.D02247, Migut.D02353, Migut.D02388, Migut.D02390,
Migut.D02492, Migut.D02500, Migut.D02567, Migut.E00220, Migut.E00284, Migut.E00368, Migut.E00398, Migut.E00416, Migut.E00490, Migut.E00513, Migut.E00640, Migut.E00656, Migut.E00735, Migut.E00736, Migut.E00778, Migut.E00803, Migut.E00905, Migut.E01087, Migut.E01090, Migut.E01117, Migut.E01170, Migut.E01240, Migut.E01264, Migut.E01365, Migut.E01439,
Migut.E01610, Migut.E01651, Migut.E01654, Migut.E01659, Migut.E01737, Migut.E01758, Migut.E01806, Migut.F00008, Migut.F00053, Migut.F00121, Migut.F00161, Migut.F00166, Migut.F00167, Migut.F00221, Migut.F00240, Migut.F00276, Migut.F00306, Migut.F00313, Migut.F00409, Migut.F00425, Migut.F00472, Migut.F00573, Migut.F00701, Migut.F00780, Migut.F00853,
Migut.F01039, Migut.F01040, Migut.F01112, Migut.F01120, Migut.F01124, Migut.F01409, Migut.F01431, Migut.F01609, Migut.F01661, Migut.F01791, Migut.F01891, Migut.F01906, Migut.F02004, Migut.F02039, Migut.F02134, Migut.G00004, Migut.G00052, Migut.G00068, Migut.G00214, Migut.G00262, Migut.G00288, Migut.G00299, Migut.G00436, Migut.G00536, Migut.G00564,
Migut.G00613, Migut.G00728, Migut.G00761, Migut.G00787, Migut.G00837, Migut.G00969, Migut.G00989, Migut.G01041, Migut.G01103, Migut.G01140, Migut.G01266, Migut.G01290, Migut.H00008, Migut.H00017, Migut.H00024, Migut.H00113, Migut.H00226, Migut.H00239, Migut.H00345, Migut.H00377, Migut.H00415, Migut.H00416, Migut.H00439, Migut.H00452, Migut.H00492,
Migut.H00540, Migut.H00568, Migut.H00635, Migut.H00670, Migut.H00682, Migut.H00687, Migut.H00731, Migut.H00765, Migut.H00812, Migut.H00846, Migut.H00852, Migut.H00859, Migut.H00891, Migut.H00902, Migut.H00932, Migut.H01097, Migut.H01110, Migut.H01112, Migut.H01145, Migut.H01208, Migut.H01342, Migut.H01405, Migut.H01440, Migut.H01496, Migut.H01526,
Migut.H01589, Migut.H01677, Migut.H01765, Migut.H02048, Migut.H02077, Migut.H02093, Migut.H02095, Migut.H02232, Migut.H02275, Migut.H02296, Migut.H02343, Migut.H02363, Migut.H02396, Migut.H02423, Migut.I00013, Migut.I00052, Migut.I00132, Migut.I00141, Migut.I00214, Migut.I00228, Migut.I00330, Migut.I00459, Migut.I00503, Migut.I00560, Migut.I00632,
Migut.I00692, Migut.I00775, Migut.J00011, Migut.J00109, Migut.J00112, Migut.J00113, Migut.J00126, Migut.J00137, Migut.J00196, Migut.J00391, Migut.J00396, Migut.J00480, Migut.J00514, Migut.J00557, Migut.J00767, Migut.J00772, Migut.J00863, Migut.J00914, Migut.J00943, Migut.J00967, Migut.J00996, Migut.J01000, Migut.J01047, Migut.J01199, Migut.J01216,
Migut.J01333, Migut.J01455, Migut.J01457, Migut.J01666, Migut.J01689, Migut.J01740, Migut.J01801, Migut.J01825, Migut.J01879, Migut.K00001, Migut.K00032, Migut.K00073, Migut.K00143, Migut.K00230, Migut.K00235, Migut.K00243, Migut.K00486, Migut.K00503, Migut.K00588, Migut.K00589, Migut.K00595, Migut.K00717, Migut.K00743, Migut.K00805, Migut.K00898,
Migut.K00981, Migut.K01050, Migut.K01185, Migut.K01226, Migut.K01260, Migut.K01435, Migut.L00073, Migut.L00102, Migut.L00212, Migut.L00348, Migut.L00438, Migut.L00492, Migut.L00515, Migut.L00520, Migut.L00602, Migut.L00616, Migut.L00660, Migut.L00843, Migut.L00856, Migut.L00876, Migut.L00882, Migut.L00962, Migut.L01085, Migut.L01130, Migut.L01139,
Migut.L01171, Migut.L01338, Migut.L01381, Migut.L01451, Migut.L01471, Migut.L01680, Migut.L01791, Migut.L01809, Migut.L01826, Migut.L01854, Migut.L01919, Migut.L01920, Migut.L01964, Migut.L01990, Migut.L01997, Migut.L02015, Migut.M00039, Migut.M00044, Migut.M00225, Migut.M00311, Migut.M00317, Migut.M00319, Migut.M00330, Migut.M00337, Migut.M00621,
Migut.M00733, Migut.M00782, Migut.M00792, Migut.M00811, Migut.M00863, Migut.M00983, Migut.M01032, Migut.M01063, Migut.M01134, Migut.M01233, Migut.M01260, Migut.M01264, Migut.M01265, Migut.M01279, Migut.M01302, Migut.M01423, Migut.M01429, Migut.M01460, Migut.M01585, Migut.M01606, Migut.M01641, Migut.M01790, Migut.M01851, Migut.M01979, Migut.M02005,
Migut.M02018, Migut.N00096, Migut.N00259, Migut.N00329, Migut.N00473, Migut.N00493, Migut.N00533, Migut.N00536, Migut.N00561, Migut.N00639, Migut.N00687, Migut.N00710, Migut.N00726, Migut.N00822, Migut.N00829, Migut.N00891, Migut.N00949, Migut.N00988, Migut.N00991, Migut.N01045, Migut.N01079, Migut.N01187, Migut.N01228, Migut.N01308, Migut.N01350,
Migut.N01356, Migut.N01412, Migut.N01433, Migut.N01466, Migut.N01526, Migut.N01554, Migut.N01856, Migut.N01912, Migut.N01992, Migut.N02167, Migut.N02198, Migut.N02220, Migut.N02346, Migut.N02450, Migut.N02457, Migut.N02489, Migut.N02580, Migut.N02582, Migut.N02651, Migut.N02656, Migut.N02704, Migut.N02717, Migut.N02781, Migut.N02817, Migut.N02869,
Migut.N03064, Migut.N03174, Migut.N03212, Migut.N03231, Migut.N03241, Migut.N03324, Migut.N03339, Migut.N03344, Migut.O00115, Migut.O00128, Migut.O00136, Migut.O00168, Migut.O00169, Migut.O00256, Migut.O00314, Migut.O00380, Migut.O00400, Migut.O00623, Migut.O00624, Migut.O00639, Migut.O00649, Migut.O00650, Migut.O00654, Migut.O00665, Migut.O00676,
Migut.O00835, Migut.O00847, Migut.O00877, Migut.O00882, Migut.O00895, Migut.O00937, Migut.O00950

Regulon: Migut.N03367 targets
